Organism: Helicobacter felis ATCC 49179. Proteins placed by automatic annotation (unreviewed entries).

Sub-pathway: 3-deoxy-D-manno-octulosonate from D-ribulose 5-phosphate
Step 2 of 3: 3-deoxy-8-phosphooctulonate synthase (EC 2.5.1.55). Genes: kdsA (Hfelis_07560, E7ABG1)
  D-arabinose 5-phosphate + phosphoenolpyruvate + H2O = 3-deoxy-alpha-D-manno-2-octulosonate-8-phosphate + phosphate [RHEA:14053]

Pathway: 3-deoxy-D-manno-octulosonate biosynthesis (carbohydrate biosynthesis) in Helicobacter felis ATCC 49179.
